EMBL GEMs Rummeliibacillus stabekisii PP9: Glycerophospholipid metabolism
Organism: Rummeliibacillus stabekisii PP9
55 reactions and 11 genes.
The model file names no subsystems; reactions are grouped by the subsystem or pathway that their identifiers have in BiGG, VMH, KEGG or MetaCyc, so a group may be only a fragment of its pathway.

1. 2-acyl-glycerophospho-ethanolamine acyltransferase (n-C14:0) (2AGPEAT140)
   2-Acyl-sn-glycero-3-phosphoethanolamine (n-C14:0) + ATP + Tetradecanoate (n-C14:0) => AMP + Phosphatidylethanolamine (ditetradecanoyl, n-C14:0) + Diphosphate  (cytosol)

2. Acyl-(acyl carrier protein):phosphate acyltransferase (C14:1) (ACPPAT141)
   H+ + Phosphate + Cis-tetradec-7-enoyl-[acyl-carrier protein] (n-C14:1) => Acyl carrier protein + Tetradecanoyl-phosphate (n-C14:1)  (cytosol)

3. Acyl-phosphate:glycerol-3-phosphate acyltransferase (C14:1) (APG3PAT141)
   Glycerol 3-phosphate + Tetradecanoyl-phosphate (n-C14:1) => 1-tetradec-7-enoyl-sn-glycerol 3-phosphate + H+ + Phosphate  (cytosol)
   Genes: WP_066787024.1

4. 1-tetradec-7-enoyl-sn-glycerol 3-phosphate O-acyltransferase (n-C14:1) (AGPAT141), EC 2.3.1.51
   1-tetradec-7-enoyl-sn-glycerol 3-phosphate + Cis-tetradec-7-enoyl-[acyl-carrier protein] (n-C14:1) => Acyl carrier protein + 1,2-ditetradec-7-enoyl-sn-glycerol 3-phosphate  (cytosol)

5. Glycerophosphodiester phosphodiesterase (Glycerophosphoglycerol) (GPDDA4), EC 3.1.4.46
   Glycerophosphoglycerol + H2O => Glycerol + Glycerol 3-phosphate + H+  (cytosol)
   Genes: WP_066785138.1 or WP_066786699.1 or WP_066791541.1

6. Glycerol-3-phosphate acyltransferase (C12:0) (G3PAT120), EC 2.3.1.15
   Dodecanoyl-ACP (n-C12:0ACP) + Glycerol 3-phosphate => 1-dodecanoyl-sn-glycerol 3-phosphate + Acyl carrier protein  (cytosol)
   Genes: WP_066785337.1

7. 1-tetradecanoyl-sn-glycerol 3-phosphate O-acyltransferase (n-C12:0) (AGPAT120), EC 2.3.1.51
   1-dodecanoyl-sn-glycerol 3-phosphate + Dodecanoyl-ACP (n-C12:0ACP) => Acyl carrier protein + 1,2-didodecanoyl-sn-glycerol 3-phosphate  (cytosol)

8. Glycerol-3-phosphate acyltransferase (C14:0) (G3PAT140), EC 2.3.1.15
   Glycerol 3-phosphate + Myristoyl-ACP (n-C14:0ACP) => 1-tetradecanoyl-sn-glycerol 3-phosphate + Acyl carrier protein  (cytosol)
   Genes: WP_066785337.1

9. 1-tetradecanoyl-sn-glycerol 3-phosphate O-acyltransferase (n-C14:0) (AGPAT140), EC 2.3.1.51
   1-tetradecanoyl-sn-glycerol 3-phosphate + Myristoyl-ACP (n-C14:0ACP) => Acyl carrier protein + 1,2-ditetradecanoyl-sn-glycerol 3-phosphate  (cytosol)

10. Glycerol-3-phosphate acyltransferase (C16:0) (G3PAT160), EC 2.3.1.15
   Glycerol 3-phosphate + Palmitoyl-ACP (n-C16:0ACP) => 1-hexadecanoyl-sn-glycerol 3-phosphate + Acyl carrier protein  (cytosol)
   Genes: WP_066785337.1 or WP_066787024.1

11. 1-hexadecanoyl-sn-glycerol 3-phosphate O-acyltransferase (n-C16:0) (AGPAT160), EC 2.3.1.51
   1-hexadecanoyl-sn-glycerol 3-phosphate + Palmitoyl-ACP (n-C16:0ACP) => Acyl carrier protein + 1,2-dihexadecanoyl-sn-glycerol 3-phosphate  (cytosol)
   Genes: WP_066786023.1

12. CDP-diacylglycerol synthetase (n-C16:0) (DASYN160), EC 2.7.7.41
   CTP + H+ + 1,2-dihexadecanoyl-sn-glycerol 3-phosphate => CDP-1,2-dihexadecanoylglycerol + Diphosphate  (cytosol)
   Genes: WP_066788856.1

13. Phosphatidylserine syntase (n-C16:0) (PSSA160), EC 2.7.8.8
   CDP-1,2-dihexadecanoylglycerol + L-Serine => CMP + H+ + Phosphatidylserine (dihexadecanoyl, n-C16:0)  (cytosol)
   Genes: WP_066786218.1

14. Phosphatidylserine decarboxylase (n-C16:0) (PSD160), EC 4.1.1.65
   H+ + Phosphatidylserine (dihexadecanoyl, n-C16:0) => CO2 + Phosphatidylethanolamine (dihexadecanoyl, n-C16:0)  (cytosol)

15. Glycerol-3-phosphate acyltransferase (C16:1) (G3PAT161), EC 2.3.1.15
   Glycerol 3-phosphate + Cis-hexadec-9-enoyl-[acyl-carrier protein] (n-C16:1) => 1-hexadec-9-enoyl-sn-glycerol 3-phosphate + Acyl carrier protein  (cytosol)
   Genes: WP_066785337.1 or WP_066787024.1

16. 1-hexadec-7-enoyl-sn-glycerol 3-phosphate O-acyltransferase (n-C16:1) (AGPAT161), EC 2.3.1.51
   1-hexadec-9-enoyl-sn-glycerol 3-phosphate + Cis-hexadec-9-enoyl-[acyl-carrier protein] (n-C16:1) => Acyl carrier protein + 1,2-dihexadec-9-enoyl-sn-glycerol 3-phosphate  (cytosol)
   Genes: WP_066786023.1

17. Glycerol-3-phosphate acyltransferase (C18:0) (G3PAT180), EC 2.3.1.15
   Glycerol 3-phosphate + Octadecanoyl-ACP (n-C18:0ACP) => 1-octadecanoyl-sn-glycerol 3-phosphate + Acyl carrier protein  (cytosol)
   Genes: WP_066785337.1 or WP_066787024.1

18. 1-octadecanoyl-sn-glycerol 3-phosphate O-acyltransferase (n-C18:0) (AGPAT180), EC 2.3.1.51
   1-octadecanoyl-sn-glycerol 3-phosphate + Octadecanoyl-ACP (n-C18:0ACP) => Acyl carrier protein + 1,2-dioctadecanoyl-sn-glycerol 3-phosphate  (cytosol)
   Genes: WP_066786023.1

19. CDP-diacylglycerol synthetase (n-C18:0) (DASYN180), EC 2.7.7.41
   CTP + H+ + 1,2-dioctadecanoyl-sn-glycerol 3-phosphate => CDP-1,2-dioctadecanoylglycerol + Diphosphate  (cytosol)
   Genes: WP_066788856.1

20. Phosphatidylserine syntase (n-C18:0) (PSSA180), EC 2.7.8.8
   CDP-1,2-dioctadecanoylglycerol + L-Serine => CMP + H+ + Phosphatidylserine (dioctadecanoyl, n-C18:0)  (cytosol)
   Genes: WP_066786218.1

21. Phosphatidylserine decarboxylase (n-C18:0) (PSD180), EC 4.1.1.65
   H+ + Phosphatidylserine (dioctadecanoyl, n-C18:0) => CO2 + Phosphatidylethanolamine (dioctadecanoyl, n-C18:0)  (cytosol)

22. Glycerol-3-phosphate acyltransferase (C18:1) (G3PAT181), EC 2.3.1.15
   Glycerol 3-phosphate + Cis-octadec-11-enoyl-[acyl-carrier protein] (n-C18:1) => 1-octadec-11-enoyl-sn-glycerol 3-phosphate + Acyl carrier protein  (cytosol)
   Genes: WP_066785337.1 or WP_066787024.1

23. 1-octadec-7-enoyl-sn-glycerol 3-phosphate O-acyltransferase (n-C18:1) (AGPAT181), EC 2.3.1.51
   1-octadec-11-enoyl-sn-glycerol 3-phosphate + Cis-octadec-11-enoyl-[acyl-carrier protein] (n-C18:1) => Acyl carrier protein + 1,2-dioctadec-11-enoyl-sn-glycerol 3-phosphate  (cytosol)
   Genes: WP_066786023.1

24. Glycerol-3-phosphate dehydrogenase (NAD) (G3PD1), EC 1.1.1.94
   Glycerol 3-phosphate + Nicotinamide adenine dinucleotide <=> Dihydroxyacetone phosphate + H+ + Nicotinamide adenine dinucleotide - reduced  (cytosol)
   Genes: WP_066786032.1

25. Glycerol 3 phosphate dehydrogenase  menaquinone 7 (G3PD4)
   Glycerol 3-phosphate + Menaquinone 7 => Dihydroxyacetone phosphate + Menaquinol 7  (cytosol)
   Genes: WP_066784322.1

26. Lysophospholipase L2 (2-acylglycerophosphotidate, n-C12:0) (LPLIPAL2A120), EC 3.1.1.5
   2-dodecanoyl-sn-glycerol 3-phosphate + H2O => Dodecanoate (n-C12:0) + Glycerol 3-phosphate + 2 H+  (cytosol)

27. 2-acyl-glycerophospho-ethanolamine acyltransferase (n-C12:0) (2AGPEAT120)
   2-Acyl-sn-glycero-3-phosphoethanolamine (n-C12:0) + ATP + Dodecanoate (n-C12:0) => AMP + Phosphatidylethanolamine (didodecanoyl, n-C12:0) + Diphosphate  (cytosol)

28. Lysophospholipase L2 (2-acylglycerophosphotidate, n-C14:1) (LPLIPAL2A141), EC 3.1.1.5
   2-tetradec-7-enoyl-sn-glycerol 3-phosphate + H2O => Glycerol 3-phosphate + 2 H+ + Tetradecenoate (n-C14:1)  (cytosol)

29. 2-acyl-glycerophospho-ethanolamine acyltransferase (n-C14:1) (2AGPEAT141)
   2-Acyl-sn-glycero-3-phosphoethanolamine (n-C14:1) + ATP + Tetradecenoate (n-C14:1) => AMP + Phosphatidylethanolamine (ditetradec-7-enoyl, n-C14:1) + Diphosphate  (cytosol)

30. Lysophospholipase L2 (2-acylglycerophosphotidate, n-C16:1) (LPLIPAL2A161)
   2-hexadec-9-enoyl-sn-glycerol 3-phosphate + H2O => Glycerol 3-phosphate + 2 H+ + Hexadecenoate (n-C16:1)  (cytosol)

31. 2-acyl-glycerophospho-ethanolamine acyltransferase (n-C16:1) (2AGPEAT161)
   2-Acyl-sn-glycero-3-phosphoethanolamine (n-C16:1) + ATP + Hexadecenoate (n-C16:1) => AMP + Phosphatidylethanolamine (dihexadec-9enoyl, n-C16:1) + Diphosphate  (cytosol)

32. Lysophospholipase L2 (2-acylglycerophosphotidate, n-C18:0) (LPLIPAL2A180), EC 3.1.1.5
   2-octadecanoyl-sn-glycerol 3-phosphate + H2O => Glycerol 3-phosphate + 2 H+ + Octadecanoate (n-C18:0)  (cytosol)

33. 2-acyl-glycerophospho-ethanolamine acyltransferase (n-C18:0) (2AGPEAT180), EC 2.3.1.40
   2-Acyl-sn-glycero-3-phosphoethanolamine (n-C18:0) + ATP + Octadecanoate (n-C18:0) => AMP + Phosphatidylethanolamine (dioctadecanoyl, n-C18:0) + Diphosphate  (cytosol)

34. Lysophospholipase L2 (2-acylglycerophosphotidate, n-C18:1) (LPLIPAL2A181)
   2-octadec-11-enoyl-sn-glycerol 3-phosphate + H2O => Glycerol 3-phosphate + 2 H+ + Octadecenoate (n-C18:1)  (cytosol)

35. 2-acyl-glycerophospho-ethanolamine acyltransferase (n-C18:1) (2AGPEAT181)
   2-Acyl-sn-glycero-3-phosphoethanolamine (n-C18:1) + ATP + Octadecenoate (n-C18:1) => AMP + Phosphatidylethanolamine (dioctadec-11-enoyl, n-C18:1) + Diphosphate  (cytosol)

36. Lysophospholipase L2 (2-acylglycerophosphoethanolamine, n-C16:0) (LPLIPAL2E160), EC 3.1.1.5
   2-Acyl-sn-glycero-3-phosphoethanolamine (n-C16:0) + H2O => Sn-Glycero-3-phosphoethanolamine + H+ + Hexadecanoate (n-C16:0)  (cytosol)
   Genes: WP_066789083.1

37. Glycerophosphodiester phosphodiesterase (Glycerophosphoethanolamine) (GPDDA2), EC 3.1.4.46
   Sn-Glycero-3-phosphoethanolamine + H2O => Ethanolamine + Glycerol 3-phosphate + H+  (cytosol)
   Genes: WP_066785138.1 or WP_066786699.1 or WP_066791541.1

38. Lysophospholipase L2 (2-acylglycerophosphoethanolamine, n-C18:0) (LPLIPAL2E180), EC 3.1.1.5
   2-Acyl-sn-glycero-3-phosphoethanolamine (n-C18:0) + H2O => Sn-Glycero-3-phosphoethanolamine + H+ + Octadecanoate (n-C18:0)  (cytosol)
   Genes: WP_066789083.1

39. Phospholipase A1 (phosphatidate, n-C12:0) (periplasm) (PLIPA1A120pp), EC 3.1.1.32
   H2O + 1,2-didodecanoyl-sn-glycerol 3-phosphate => 2-dodecanoyl-sn-glycerol 3-phosphate + Dodecanoate (n-C12:0)  (periplasm)

40. Phospholipase A1 (phosphatidate, n-C14:1) (periplasm) (PLIPA1A141pp), EC 3.1.1.32
   H2O + 1,2-ditetradec-7-enoyl-sn-glycerol 3-phosphate => 2-tetradec-7-enoyl-sn-glycerol 3-phosphate + Tetradecenoate (n-C14:1)  (periplasm)

41. Phospholipase A1 (phosphatidate, n-C16:1) (periplasm) (PLIPA1A161pp)
   H2O + 1,2-dihexadec-9-enoyl-sn-glycerol 3-phosphate => 2-hexadec-9-enoyl-sn-glycerol 3-phosphate + Hexadecenoate (n-C16:1)  (periplasm)

42. Phospholipase A1 (phosphatidate, n-C18:0) (periplasm) (PLIPA1A180pp), EC 3.1.1.32
   H2O + 1,2-dioctadecanoyl-sn-glycerol 3-phosphate => 2-octadecanoyl-sn-glycerol 3-phosphate + Octadecanoate (n-C18:0)  (periplasm)

43. Phospholipase A1 (phosphatidate, n-C18:1) (periplasm) (PLIPA1A181pp)
   H2O + 1,2-dioctadec-11-enoyl-sn-glycerol 3-phosphate => 2-octadec-11-enoyl-sn-glycerol 3-phosphate + Octadecenoate (n-C18:1)  (periplasm)

44. Phospholipase A1 (phosphatidylethanolamine, n-C12:0) (periplasm) (PLIPA1E120pp)
   H2O + Phosphatidylethanolamine (didodecanoyl, n-C12:0) => 2-Acyl-sn-glycero-3-phosphoethanolamine (n-C12:0) + Dodecanoate (n-C12:0) + H+  (periplasm)

45. Phospholipase A1 (phosphatidylethanolamine, n-C14:0) (periplasm) (PLIPA1E140pp)
   H2O + Phosphatidylethanolamine (ditetradecanoyl, n-C14:0) => 2-Acyl-sn-glycero-3-phosphoethanolamine (n-C14:0) + H+ + Tetradecanoate (n-C14:0)  (periplasm)

46. Phospholipase A1 (phosphatidylethanolamine, n-C14:1) (periplasm) (PLIPA1E141pp)
   H2O + Phosphatidylethanolamine (ditetradec-7-enoyl, n-C14:1) => 2-Acyl-sn-glycero-3-phosphoethanolamine (n-C14:1) + H+ + Tetradecenoate (n-C14:1)  (periplasm)

47. Phospholipase A1 (phosphatidylethanolamine, n-C16:0) (periplasm) (PLIPA1E160pp), EC 3.1.1.32
   H2O + Phosphatidylethanolamine (dihexadecanoyl, n-C16:0) => 2-Acyl-sn-glycero-3-phosphoethanolamine (n-C16:0) + H+ + Hexadecanoate (n-C16:0)  (periplasm)

48. Phospholipase A1 (phosphatidylethanolamine, n-C16:1) (periplasm) (PLIPA1E161pp)
   H2O + Phosphatidylethanolamine (dihexadec-9enoyl, n-C16:1) => 2-Acyl-sn-glycero-3-phosphoethanolamine (n-C16:1) + H+ + Hexadecenoate (n-C16:1)  (periplasm)

49. Phospholipase A1 (phosphatidylethanolamine, n-C18:0) (periplasm) (PLIPA1E180pp), EC 3.1.1.32
   H2O + Phosphatidylethanolamine (dioctadecanoyl, n-C18:0) => 2-Acyl-sn-glycero-3-phosphoethanolamine (n-C18:0) + H+ + Octadecanoate (n-C18:0)  (periplasm)

50. Phospholipase A1 (phosphatidylethanolamine, n-C18:1) (periplasm) (PLIPA1E181pp)
   H2O + Phosphatidylethanolamine (dioctadec-11-enoyl, n-C18:1) => 2-Acyl-sn-glycero-3-phosphoethanolamine (n-C18:1) + H+ + Octadecenoate (n-C18:1)  (periplasm)

51. Phospholipase A2 (phosphatidate, n-C14:0) (periplasm) (PLIPA2A140pp), EC 3.1.1.4
   H2O + 1,2-ditetradecanoyl-sn-glycerol 3-phosphate => 1-tetradecanoyl-sn-glycerol 3-phosphate + H+ + Tetradecanoate (n-C14:0)  (periplasm)

52. Lysophospholipase L1 (2-acylglycerophosphotidate, n-C14:0) (periplasm) (LPLIPAL1A140pp), EC 3.1.1.5
   1-tetradecanoyl-sn-glycerol 3-phosphate + H2O => Glycerol 3-phosphate + H+ + Tetradecanoate (n-C14:0)  (periplasm)

53. Phospholipase A2 (phosphatidate, n-C16:0) (periplasm) (PLIPA2A160pp), EC 3.1.1.4
   H2O + 1,2-dihexadecanoyl-sn-glycerol 3-phosphate => 1-hexadecanoyl-sn-glycerol 3-phosphate + H+ + Hexadecanoate (n-C16:0)  (periplasm)

54. Lysophospholipase L1 (2-acylglycerophosphotidate, n-C16:0) (periplasm) (LPLIPAL1A160pp), EC 3.1.1.5
   1-hexadecanoyl-sn-glycerol 3-phosphate + H2O => Glycerol 3-phosphate + H+ + Hexadecanoate (n-C16:0)  (periplasm)

55. Sulfite reductase (SO3R)
   5 H+ + 3 Nicotinamide adenine dinucleotide - reduced + Sulfite => 3 H2O + Hydrogen sulfide + 3 Nicotinamide adenine dinucleotide  (cytosol)

Genes: WP_066786023.1, WP_066787024.1, WP_066788856.1, WP_066785337.1, WP_066786032.1, WP_066784322.1, WP_066785138.1, WP_066786699.1, WP_066791541.1, WP_066789083.1, WP_066786218.1